Siroheme biosynthesis in Reticulibacter mediterranei

Class: Porphyrin-containing compound metabolism. Proteins placed by automatic annotation (unreviewed entries).

Sub-pathway: sirohydrochlorin from precorrin-2
Step 1 of 1: precorrin-2 dehydrogenase (EC 1.3.1.76). Genes: KSF_049820 (A0A8J3IGA5)
  precorrin-2 + NAD(+) = sirohydrochlorin + NADH + 2 H(+) [RHEA:15613]
